Biotin biosynthesis in Thermocrinis albus DSM 14484

Class: Cofactor biosynthesis. Proteins placed by automatic annotation (unreviewed entries).

Sub-pathway: 7,8-diaminononanoate from 8-amino-7-oxononanoate (SAM route)
Step 1 of 1: adenosylmethionine--8-amino-7-oxononanoate transaminase (EC 2.6.1.62). Genes: bioA (Thal_1521, D3SN20)
  (8S)-8-amino-7-oxononanoate + S-adenosyl-L-methionine = S-adenosyl-4-methylsulfanyl-2-oxobutanoate + (7R,8S)-7,8-diammoniononanoate [RHEA:16861]

Sub-pathway: biotin from 7,8-diaminononanoate
Step 1 of 2: dethiobiotin synthase (EC 6.3.3.3). Genes: bioD (Thal_0848, D3SL51)
  (7R,8S)-7,8-diammoniononanoate + CO2 + ATP = (4R,5S)-dethiobiotin + ADP + phosphate + 3 H(+) [RHEA:15805]
  (7R,8S)-8-amino-7-(carboxyamino)nonanoate + ATP = (4R,5S)-dethiobiotin + ADP + phosphate + H(+) [RHEA:63684]
Step 2 of 2: biotin synthase (EC 2.8.1.6). Genes: bioB (Thal_0926, D3SLC8)
  (4R,5S)-dethiobiotin + (sulfur carrier)-SH + 2 reduced [2Fe-2S]-[ferredoxin] + 2 S-adenosyl-L-methionine = (sulfur carrier)-H + biotin + 2 5'-deoxyadenosine + 2 L-methionine + 2 oxidized [2Fe-2S]-[ferredoxin] [RHEA:22060]

Not placed at a step:
Member: 8-amino-7-oxononanoate synthase (EC 2.3.1.47). Genes: Thal_1554 (D3SN53)
  6-carboxyhexanoyl-[ACP] + L-alanine + H(+) = (8S)-8-amino-7-oxononanoate + holo-[ACP] + CO2 [RHEA:42288]
